# RNA biosynthesis > transcriptional regulation > C2C2 transcription factor superfamily > GATA trancription factor families > transcription factor (A/B-GATA)

Organism: Carpinus fangiana
Source: MapMan bin assignment (PLAZA 5.0)

Genes assigned to this bin (15):
Cfa001650, Cfa002917, Cfa003091, Cfa003661, Cfa004312, Cfa005096, Cfa006935, Cfa011136, Cfa011306, Cfa013374, Cfa015476, Cfa016434, Cfa017954, Cfa022066, Cfa022681

Identifier: 15.5.1.3.1
Parent bin: RNA biosynthesis > transcriptional regulation > C2C2 transcription factor superfamily > GATA trancription factor families
